Organism: Davidia involucrata
Source: MapMan bin assignment (PLAZA 5.0)

Genes assigned to this bin (10):
Dinv41720, Dinv42580, Dinv41977, Dinv31844, Dinv04972, Dinv44250, Dinv34224, Dinv24479, Dinv06786, Dinv39516

MapMan bin: Carbohydrate metabolism > sucrose metabolism > degradation > invertase activities > alkaline sucrose-specific invertase (CIN)
Identifier: 3.1.4.1.3
Parent bin: Carbohydrate metabolism > sucrose metabolism > degradation > invertase activities
